Glyoxylate cycle in Thalassolituus oleivorans MIL-1

Class: Carbohydrate metabolism. Proteins placed by automatic annotation (unreviewed entries).

Sub-pathway: (S)-malate from isocitrate
Step 2 of 2: malate synthase (EC 2.3.3.9). Genes: glcB (TOL_1892, M5DS10)
  glyoxylate + acetyl-CoA + H2O = (S)-malate + CoA + H(+) [RHEA:18181]
